# RNA biosynthesis > organelle machineries > RNA polymerase activities > plastid-encoded RNA polymerase (PEP) complex > core components > RpoA core component

Organism: Arabidopsis thaliana
Source: MapMan bin assignment (Mercator4 X4, Ensembl Plants 39)

Genes assigned to this bin (1):
- rpoA (RNA polymerase alpha subunit)

Identifier: 15.9.1.2.1.1
Parent bin: RNA biosynthesis > organelle machineries > RNA polymerase activities > plastid-encoded RNA polymerase (PEP) complex > core components
